Organism: Aquimonas voraii. Proteins placed by automatic annotation (unreviewed entries).

Sub-pathway: 1-deoxy-D-xylulose 5-phosphate from D-glyceraldehyde 3-phosphate and pyruvate
Step 1 of 1: 1-deoxy-D-xylulose-5-phosphate synthase (EC 2.2.1.7). Genes: dxs (SAMN04488509_107105, A0A1G6XQJ5)
  D-glyceraldehyde 3-phosphate + pyruvate + H(+) = 1-deoxy-D-xylulose 5-phosphate + CO2 [RHEA:12605]

Pathway: 1-deoxy-D-xylulose 5-phosphate biosynthesis (metabolic intermediate biosynthesis) in Aquimonas voraii.
